L-lysine biosynthesis via DAP pathway in Peronospora effusa

Class: Amino-acid biosynthesis. Proteins placed by automatic annotation (unreviewed entries).

Sub-pathway: (S)-tetrahydrodipicolinate from L-aspartate
Step 2 of 4: aspartate-semialdehyde dehydrogenase (EC 1.2.1.11). Genes: DD238_005292 (A0A3M6VNV2)
  L-aspartate 4-semialdehyde + phosphate + NADP(+) = 4-phospho-L-aspartate + NADPH + H(+) [RHEA:24284]
Step 3 of 4: 4-hydroxy-tetrahydrodipicolinate synthase (EC 4.3.3.7). Genes: DD238_001756 (A0A3M6VM06)
  L-aspartate 4-semialdehyde + pyruvate = (2S,4S)-4-hydroxy-2,3,4,5-tetrahydrodipicolinate + H2O + H(+) [RHEA:34171]

Not placed at a step:
Other members. Genes: DD238_002728 (A0A3M6VRL8)
